Tyrosine metabolism in Liberibacter crescens BT 1
Subsystem of EMBL GEMs Liberibacter crescens BT 1, a genome-scale metabolic model of Liberibacter crescens BT 1. It holds 3 reactions and 1 gene.
The model file names no subsystems; reactions are grouped by the subsystem or pathway that their identifiers have in BiGG, VMH, KEGG or MetaCyc, so a group may be only a fragment of its pathway.

reaction | equation | compartment | EC | gene rule | PMID
5CM2HMUDI: 5 carboxymethyl 2 hydroxymuconate delta isomerase | 5-Carboxymethyl-2-hydroxymuconate => 5-Carboxy-2-oxohept-3-enedioate | cytosol | 5.3.3.10 | - | -
HHDDI: 2-hydroxyhepta-2,4-diene-1,7-dioate isomerase | 2-Hydroxyhepta-2-4-dienedioate <=> 2-Oxohept-3-ene-1,7-dioate | cytosol | - | WP_015273694.1 | -
OHEDH: 2-oxo-hept-3-ene-1,7-dioate hydratase | H2O + 2-Oxohept-3-ene-1,7-dioate => 2,4-Dihydroxyhept-2-enedioate | cytosol | 4.2.1.- | - | -